16S rRNA modification in Amedibacterium intestinale 9CBEGH2

Genome GCF_010537335.1 (Erysipelotrichia); 11 of 16 orthologous groups present.

- RsmA, 16S rRNA A1518 and A1519 N6-dimethyltransferase RsmA/KsgA/DIM1 (COG0030; EC 2.1.1.182): A9CBEGH2_RS09050 (WP_163104626.1, 283 aa)
- RsmB, 16S rRNA C967 or C1407 C5-methylase, RsmB/RsmF family (COG0144; EC 2.1.1.176): A9CBEGH2_RS00515 (WP_163104126.1, 441 aa), A9CBEGH2_RS05920 (WP_115715320.1, 414 aa)
- RsmC, 16S rRNA G1207 or 23S rRNA G1835 methylase RsmC/RlmG (COG2813; EC 2.1.1.172;EC 2.1.1.174): A9CBEGH2_RS11475 (WP_118276573.1, 199 aa)
- RsmD, 16S rRNA G966 N2-methylase RsmD (COG0742; EC 2.1.1.171): A9CBEGH2_RS04955 (WP_115715071.1, 184 aa)
- RsmE, 16S rRNA U1498 N3-methylase RsmE (COG1385; EC 2.1.1.193): A9CBEGH2_RS03145 (WP_118277182.1, 257 aa)
- RsmG, 16S rRNA G527 N7-methylase RsmG (COG0357; EC 2.1.1.170): A9CBEGH2_RS08820 (WP_118277935.1, 236 aa)
- RmsH, 16S rRNA C1402 N4-methylase RsmH (COG0275; EC 2.1.1.199): A9CBEGH2_RS06235 (WP_118277678.1, 311 aa)
- RsmI, 16S rRNA C1402 (ribose-2'-O) methylase RsmI (COG0313; EC 2.1.1.198): A9CBEGH2_RS09740 (WP_163104674.1, 285 aa)
- RimM, 16S rRNA maturation factor RimM (COG0806): A9CBEGH2_RS04585 (WP_118276900.1, 167 aa)
- RsuA, 16S rRNA U516 or 23S rRNA U2605 pseudouridylate synthase RsuA (COG1187; EC 5.4.99.19): A9CBEGH2_RS03130 (WP_115714763.1, 245 aa), A9CBEGH2_RS04270 (WP_118277126.1, 232 aa)
- YbeY, 16S rRNA maturation RNase YbeY (COG0319): A9CBEGH2_RS03230 (WP_118276611.1, 155 aa)
Not found in this genome: IMP4 (COG2136), Nop10 (COG2260), Tsr3 (COG2042), GAR1 (COG3277), RlmE (COG0293)
